Organism: Miscanthus sinensis
Source: MapMan bin assignment (PLAZA 5.0)

Genes assigned to this bin (20):
Misin01G093700, Misin01G128100, Misin02G082100, Misin02G128000, Misin03G249500, Misin04G280100, Misin07G442800, Misin07G457500, Misin07G510300, Misin08G240000, Misin08G253400, Misin08G291200, Misin09G152400, Misin10G129900, Misin11G174700, Misin12G222200, Misin18G007100, Misin18G085000, Misin19G015100, Misin19G082500

MapMan bin: RNA biosynthesis > transcriptional regulation > GRF-GIF transcription factor complex > component GRF
Identifier: 15.5.50.1
Parent bin: RNA biosynthesis > transcriptional regulation > GRF-GIF transcription factor complex
